# Nucleotide metabolism > purines > salvage pathway > adenine phosphoribosyltransferase (APT)

Organism: Zea mays
Source: MapMan bin assignment (MapMan store resource 537)

Genes assigned to this bin (5):
- LOC100275070 (Adenine phosphoribosyltransferase 2)
- LOC100282568 (uncharacterized LOC100282568)
- LOC100283282 (adenine phosphoribosyltransferase 2)
- LOC100285146 (uncharacterized LOC100285146)
- LOC542148 (adenine phosphoribosyltransferase 1)

Identifier: 6.1.3.1
Parent bin: Nucleotide metabolism > purines > salvage pathway
